Tryptophan metabolism in Klebsiella oxytoca CAV1335
Subsystem of AGORA2 Klebsiella oxytoca CAV1335, a genome-scale metabolic model of Klebsiella oxytoca CAV1335, version 2.01. It holds 10 reactions and 14 genes.
Reactions are grouped by the subsystem they have in other AGORA2 strains.

- 2 Acetyl-CoA <-> Acetoacetyl-CoA + Coenzyme A in the cytoplasm. Acetyl Coenzyme A C-Acetyltransferase (EC 2.3.1.9), encoded by Klebsiella_oxytoca_CAV1335__.RAST.CDS.4585 or Klebsiella_oxytoca_CAV1335__.RAST.CDS.5263 or Klebsiella_oxytoca_CAV1335__.RAST.CDS.3263 or Klebsiella_oxytoca_CAV1335__.RAST.CDS.4618 or Klebsiella_oxytoca_CAV1335__.RAST.CDS.4618 or Klebsiella_oxytoca_CAV1335__.RAST.CDS.855 or Klebsiella_oxytoca_CAV1335__.RAST.CDS.4585 or Klebsiella_oxytoca_CAV1335__.RAST.CDS.5263 or Klebsiella_oxytoca_CAV1335__.RAST.CDS.3263 or Klebsiella_oxytoca_CAV1335__.RAST.CDS.278.
- chorismate + L-glutamine -> anthranilate + L-glutamate + proton + Pyruvate in the cytoplasm. anthranilate synthase (EC 4.1.3.27), encoded by Klebsiella_oxytoca_CAV1335__.RAST.CDS.1060 and Klebsiella_oxytoca_CAV1335__.RAST.CDS.1059.
- anthranilate + 5-Phospho-alpha-D-ribose 1-diphosphate -> Diphosphate + N-(5-Phospho-D-ribosyl)anthranilate in the cytoplasm. anthranilate phosphoribosyltransferase (EC 2.4.2.18), encoded by Klebsiella_oxytoca_CAV1335__.RAST.CDS.1060.
- N-(5-Phospho-D-ribosyl)anthranilate <-> 1-(2-Carboxyphenylamino)-1-deoxy-D-ribulose 5-phosphate in the cytoplasm. phosphoribosylanthranilate isomerase (EC 5.3.1.24), encoded by Klebsiella_oxytoca_CAV1335__.RAST.CDS.1061.
- 1-(2-Carboxyphenylamino)-1-deoxy-D-ribulose 5-phosphate + proton -> C-(3-Indolyl)-glycerol 3-phosphate + Carbon dioxide + Water in the cytoplasm. indole-3-glycerol-phosphate synthase (EC 4.1.1.48), encoded by Klebsiella_oxytoca_CAV1335__.RAST.CDS.1061.
- C-(3-Indolyl)-glycerol 3-phosphate + L-serine -> Glyceraldehyde 3-phosphate + Water + L-tryptophan in the cytoplasm. tryptophan synthase (indoleglycerol phosphate) (EC 4.2.1.20), encoded by (Klebsiella_oxytoca_CAV1335__.RAST.CDS.1062 or Klebsiella_oxytoca_CAV1335__.RAST.CDS.505) and (Klebsiella_oxytoca_CAV1335__.RAST.CDS.504 or Klebsiella_oxytoca_CAV1335__.RAST.CDS.1063).
- C-(3-Indolyl)-glycerol 3-phosphate <-> Glyceraldehyde 3-phosphate + Indole in the cytoplasm. (1S,2R)-1-C-(indol-3-yl)glycerol 3-phosphate (EC 4.2.1.20), encoded by (Klebsiella_oxytoca_CAV1335__.RAST.CDS.505 or Klebsiella_oxytoca_CAV1335__.RAST.CDS.1062) and (Klebsiella_oxytoca_CAV1335__.RAST.CDS.504 or Klebsiella_oxytoca_CAV1335__.RAST.CDS.1063).
- Indole + L-serine -> Water + L-tryptophan in the cytoplasm. tryptophan synthase (indole) (EC 4.2.1.122, 4.2.1.20), encoded by (Klebsiella_oxytoca_CAV1335__.RAST.CDS.505 or Klebsiella_oxytoca_CAV1335__.RAST.CDS.1062) and (Klebsiella_oxytoca_CAV1335__.RAST.CDS.1063 or Klebsiella_oxytoca_CAV1335__.RAST.CDS.504).
- Water + L-tryptophan -> Indole + Ammonium + Pyruvate in the cytoplasm. Tryptophanase (L-tryptophan) irreversible, encoded by Klebsiella_oxytoca_CAV1335__.RAST.CDS.2868.
- chorismate + Ammonium -> anthranilate + Water + proton + Pyruvate in the cytoplasm. anthranilate synthase 2 (EC 4.1.3.27), encoded by Klebsiella_oxytoca_CAV1335__.RAST.CDS.1060 and Klebsiella_oxytoca_CAV1335__.RAST.CDS.1059.

Genes: Klebsiella_oxytoca_CAV1335__.RAST.CDS.4585, Klebsiella_oxytoca_CAV1335__.RAST.CDS.5263, Klebsiella_oxytoca_CAV1335__.RAST.CDS.3263, Klebsiella_oxytoca_CAV1335__.RAST.CDS.4618, Klebsiella_oxytoca_CAV1335__.RAST.CDS.855, Klebsiella_oxytoca_CAV1335__.RAST.CDS.278, Klebsiella_oxytoca_CAV1335__.RAST.CDS.1060, Klebsiella_oxytoca_CAV1335__.RAST.CDS.1059, Klebsiella_oxytoca_CAV1335__.RAST.CDS.1061, Klebsiella_oxytoca_CAV1335__.RAST.CDS.2868, Klebsiella_oxytoca_CAV1335__.RAST.CDS.1062, Klebsiella_oxytoca_CAV1335__.RAST.CDS.505, Klebsiella_oxytoca_CAV1335__.RAST.CDS.504, Klebsiella_oxytoca_CAV1335__.RAST.CDS.1063